Pyridoxine 5'-phosphate biosynthesis in Teichococcus coralli

Class: Cofactor biosynthesis. Proteins placed by automatic annotation (unreviewed entries).

Sub-pathway: pyridoxine 5'-phosphate from D-erythrose 4-phosphate
Step 4 of 5: 4-hydroxythreonine-4-phosphate dehydrogenase (EC 1.1.1.262). Genes: pdxA (E0493_13350, A0A845BAY6)
  4-(phosphooxy)-L-threonine + NAD(+) = 3-amino-2-oxopropyl phosphate + CO2 + NADH [RHEA:32275]
Step 5 of 5: pyridoxine 5'-phosphate synthase (EC 2.6.99.2). Genes: pdxJ (E0493_13355, A0A845BGI7)
  3-amino-2-oxopropyl phosphate + 1-deoxy-D-xylulose 5-phosphate = pyridoxine 5'-phosphate + phosphate + 2 H2O + H(+) [RHEA:15265]
